S-adenosyl-L-methionine biosynthesis in Kribbella jiaozuonensis

Class: Amino-acid biosynthesis. Proteins placed by automatic annotation (unreviewed entries).

Sub-pathway: S-adenosyl-L-methionine from L-methionine
Step 1 of 1: methionine adenosyltransferase (EC 2.5.1.6). Genes: metK (FDA38_30135, A0A4U3LLM1)
  L-methionine + ATP + H2O = S-adenosyl-L-methionine + phosphate + diphosphate [RHEA:21080]
